EMBL GEMs bacterium JKG1: Sterol Biosynthesis
Organism: bacterium JKG1
3 reactions and 2 genes.
The model file names no subsystems; reactions are grouped by the subsystem or pathway that their identifiers have in BiGG, VMH, KEGG or MetaCyc, so a group may be only a fragment of its pathway.

- ATP + R Mevalonate → ADP + H+ + R 5 Phosphomevalonate in the cytosol. Mevalonate kinase  atp (EC 2.7.1.36), encoded by WP_043097231.1.
- ATP + R 5 Phosphomevalonate → ADP + R 5 Diphosphomevalonate in the cytosol. Phosphomevalonate kinase (EC 2.7.4.2), no gene assigned.
- ATP + R 5 Diphosphomevalonate → ADP + CO2 + Isopentenyl diphosphate + Phosphate in the cytosol. Diphosphomevalonate decarboxylase (EC 4.1.1.33), encoded by WP_026370917.1.

Genes: WP_026370917.1, WP_043097231.1